Coenzyme F0 biosynthesis in Bradyrhizobium sacchari

Class: Cofactor biosynthesis. Proteins placed by automatic annotation (unreviewed entries).

Member: 7,8-didemethyl-8-hydroxy-5-deazariboflavin synthase (EC 4.3.1.32). Genes: FBZ95_10925 (A0A560JFY4)
  5-amino-5-(4-hydroxybenzyl)-6-(D-ribitylimino)-5,6-dihydrouracil + S-adenosyl-L-methionine = 7,8-didemethyl-8-hydroxy-5-deazariboflavin + 5'-deoxyadenosine + L-methionine + NH4(+) + H(+) [RHEA:55204]
